One subsystem of 1307414.3 (emmamglass/ProbioticsAndWomensHealth), a genome-scale metabolic model of Vibrio injensis: 41 reactions.
The model file names no subsystems; reactions are grouped by the subsystem or pathway that their identifiers have in BiGG, VMH, KEGG or MetaCyc, so a group may be only a fragment of its pathway.

reaction | equation | compartment | EC | gene rule | PMID
tryptophan uptake | L-Tryptophan [extracellular] ⇌ L-Tryptophan [cytosol] | several | - | - | -
Folate Transport Via Proton Simport | Folate [extracellular] + H+ [extracellular] ⇌ H+ [cytosol] + Folate [cytosol] | several | - | - | -
sulfate transport exchange via proton symport | Sulfite [extracellular] + H+ [extracellular] ⇌ H+ [cytosol] + Sulfite [cytosol] | several | - | - | -
Riboflavin Transport In Via Proton Symport | Riboflavin [extracellular] + H+ [extracellular] ⇌ H+ [cytosol] + Riboflavin [cytosol] | several | - | - | -
Trans-Rxnbwi-115637.Ce.Maizeexp.Val_Val | H+ [extracellular] + L-Valine [extracellular] ⇌ H+ [cytosol] + L-Valine [cytosol] | several | - | - | -
Sulfite Reductase (methylmenaquinone) | 3 methymenaquinol 7 [extracellular] + Sulfite [extracellular] ⇌ 3 methylmenaquinone 7 [cytosol] + 3 H2O [cytosol] + H2S [cytosol] | several | - | - | -
Tetrathionate Reductase | Tetrathionate [extracellular] + methymenaquinol 7 [extracellular] ⇌ 2 H2S2O3 [cytosol] + methylmenaquinone 7 [cytosol] | several | - | - | -
Pyridoxine active transporter | Pyridoxol [extracellular] + H2O [cytosol] + ATP [cytosol] → ADP [cytosol] + Phosphate [cytosol] + H+ [cytosol] + Pyridoxol [cytosol] | several | - | - | -
Pantothenate transport via diffusion | PAN [extracellular] ⇌ PAN [cytosol] | several | - | - | -
calcium efflux  via ABC system | H2O [extracellular] + Ca2+ [extracellular] + ATP [cytosol] ⇌ Ca2+ [cytosol] + ADP [cytosol] + Phosphate [cytosol] + H+ [cytosol] | several | 3.6.3.-, 3.6.3.8, 7.2.2.h | - | -
Thiamine Transport Via Abc System | Thiamin [extracellular] + H2O [extracellular] + ATP [cytosol] → ADP [cytosol] + Phosphate [cytosol] + H+ [cytosol] + Thiamin [cytosol] | several | 7.6.2.p | - | -
JM_Cre_733 | Oxaloacetate [extracellular] + H+ [extracellular] + Citrate [extracellular] ⇌ Oxaloacetate [cytosol] + H+ [cytosol] + Citrate [cytosol] | several | - | - | -
Cotransport of L-phenylalanine and H+ | 2 L-Phenylalanine [extracellular] + 2 H+ [extracellular] ⇌ 2 L-Phenylalanine [cytosol] + 2 H+ [cytosol] | several | - | - | -
deoxycytidine transport via diffusion (extracellular to periplasm) | Deoxycytidine [extracellular] ⇌ Deoxycytidine [cytosol] | several | - | - | -
choline transport via proton symport (periplasm) | Choline [extracellular] + H+ [extracellular] ⇌ H+ [cytosol] + Choline [cytosol] | several | - | - | -
cobalt (Co+2) transport out via proton antiport (periplasm) | H+ [extracellular] + Co2+ [extracellular] ⇌ H+ [cytosol] + Co2+ [cytosol] | several | - | - | -
Light_rxn_2 | 3 Phosphate [extracellular] + 3 ADP [cytosol] + 14 H+ [extracellular] ⇌ 3 H2O [cytosol] + 3 ATP [cytosol] + 11 H+ [cytosol] | several | - | - | -
Mg2+-Importing Atpase | H2O [extracellular] + ATP [cytosol] + Mg [extracellular] → ADP [cytosol] + Phosphate [cytosol] + H+ [cytosol] + Mg [cytosol] | several | 3.6.3.2, 7.2.2.m | - | -
sulfate transport via sodium symport | Sulfate [extracellular] + 2 Na+ [extracellular] ⇌ Sulfate [cytosol] + 2 Na+ [cytosol] | several | - | - | -
Cotransport of L-methionine and H+ | 2 L-Methionine [extracellular] + 2 H+ [extracellular] ⇌ 2 L-Methionine [cytosol] + 2 H+ [cytosol] | several | - | - | -
Choline Transport Via Abc System | Choline [extracellular] + H2O [extracellular] + ATP [cytosol] → ADP [cytosol] + Phosphate [cytosol] + H+ [cytosol] + Choline [cytosol] | several | - | - | -
Light_rxn_1 | 2 NADPH [cytosol] + O2 [cytosol] + 14 H+ [cytosol] → 2 H2O [extracellular] + 2 NADP [cytosol] + 12 H+ [extracellular] | several | - | - | -
Chloride/Proton Antiport | 2 Cl- [extracellular] + H+ [extracellular] ⇌ H+ [cytosol] + 2 Cl- [cytosol] | several | - | - | -
adenosine transport via diffusion (extracellular to periplasm) | Adenosine [extracellular] ⇌ Adenosine [cytosol] | several | - | - | -
manganese transport in via permease (no H+) | Mn2+ [extracellular] ⇌ Mn2+ [cytosol] | several | - | - | -
Biotin uptake | H+ [extracellular] + BIOT [extracellular] ⇌ H+ [cytosol] + BIOT [cytosol] | several | - | - | -
Cotransport of L-leucine and H+ | 2 H+ [extracellular] + 2 L-Leucine [extracellular] ⇌ 2 H+ [cytosol] + 2 L-Leucine [cytosol] | several | - | - | -
Cotransport of L-histidine and H+ | 2 H+ [extracellular] + 2 L-Histidine [extracellular] ⇌ 2 H+ [cytosol] + 2 L-Histidine [cytosol] | several | - | - | -
Cotransport of L-alanine and H+ | 2 L-Alanine [extracellular] + 2 H+ [extracellular] ⇌ 2 L-Alanine [cytosol] + 2 H+ [cytosol] | several | - | - | -
aspartate-glutamate peroxisomal shuttle | L-Glutamate [extracellular] + L-Aspartate [extracellular] ⇌ L-Glutamate [cytosol] + L-Aspartate [cytosol] | several | - | - | -
- | L-Glutamate [extracellular] + L-Proline [extracellular] ⇌ L-Glutamate [cytosol] + L-Proline [cytosol] | several | - | - | -
Cotransport of L-cysteine and H+ | 2 H+ [extracellular] + 2 L-Cysteine [extracellular] ⇌ 2 H+ [cytosol] + 2 L-Cysteine [cytosol] | several | - | - | -
Cotransport of L-serine and H+ | 2 L-Serine [extracellular] + 2 H+ [extracellular] ⇌ 2 L-Serine [cytosol] + 2 H+ [cytosol] | several | - | - | -
L-isoleucine transport via diffusion (extracellular to periplasm) | L-Isoleucine [extracellular] ⇌ L-Isoleucine [cytosol] | several | - | - | -
Cotransport of L-glycine and H+ | 2 Glycine [extracellular] + 2 H+ [extracellular] ⇌ 2 Glycine [cytosol] + 2 H+ [cytosol] | several | - | - | -
L-lysine transport via diffusion (extracellular to periplasm) | L-Lysine [extracellular] ⇌ L-Lysine [cytosol] | several | - | - | -
Trans-Rxnbwi-115362.Ce.Maizeexp.Asn_Asn | L-Asparagine [extracellular] ⇌ L-Asparagine [cytosol] | several | - | - | -
D-Glucose Transport Via Pep:Pyr Pts | D-Glucose [extracellular] + Phosphoenolpyruvate [cytosol] → Pyruvate [cytosol] + D-glucose-6-phosphate [cytosol] | several | - | - | -
L-threonine transport via diffusion (extracellular to periplasm) | L-Threonine [extracellular] ⇌ L-Threonine [cytosol] | several | - | - | -
sodium independent glutamine/arginine exchange | L-Arginine [extracellular] + L-Glutamine [extracellular] ⇌ L-Arginine [cytosol] + L-Glutamine [cytosol] | several | - | - | -
Trans-Rxnbwi-115637.Ce.Maizeexp.Tyr_Tyr | L-Tyrosine [extracellular] + H+ [extracellular] ⇌ H+ [cytosol] + L-Tyrosine [cytosol] | several | 2.A.3.1.- | - | -

Subsystem: Transport